A KEGG organism pathway
Organism: Paraburkholderia tropica (Prokaryotes > Bacteria > Betaproteobacteria > Paraburkholderia)
Derived from the reference map by orthology, which does not show that the pathway is active here.

Reaction sequence 1 (genes listed for only part of it)
1. L-Leucine <=> 4-Methyl-2-oxopentanoate. L-Leucine + 2-Oxoglutarate <=> 4-Methyl-2-oxopentanoate + L-Glutamate (R01090, EC 2.6.1.42). Catalysed by branched-chain amino acid aminotransferase: G5S35_28795.
2. 4-Methyl-2-oxopentanoate + Enzyme N6-(lipoyl)lysine => [Dihydrolipoyllysine-residue (2-methylpropanoyl)transferase] S-(3-methylbutanoyl)dihydrolipoyllysine. Reaction R07601 then R07602. No gene is listed for this step.
3. [Dihydrolipoyllysine-residue (2-methylpropanoyl)transferase] S-(3-methylbutanoyl)dihydrolipoyllysine => 3-Methylbutanoyl-CoA + Enzyme N6-(dihydrolipoyl)lysine. Reaction R04097. No gene is listed for this step.
4. Enzyme N6-(dihydrolipoyl)lysine => Enzyme N6-(lipoyl)lysine. Enzyme N6-(dihydrolipoyl)lysine + NAD+ <=> Enzyme N6-(lipoyl)lysine + NADH + H+ (R07618, EC 1.8.1.4). Catalysed by dihydrolipoyl dehydrogenase: lpdA (G5S35_05805), lpdA (G5S35_08745).
5. From the product of step 3: 3-Methylbutanoyl-CoA => 3-Methylcrotonyl-CoA. 3-Methylbutanoyl-CoA + FAD <=> 3-Methylcrotonyl-CoA + FADH2 (R04095, EC 1.3.8.4, 1.3.8.7). Catalysed by acyl-CoA dehydrogenase: G5S35_04945, G5S35_15775, G5S35_21145, G5S35_24650, G5S35_27050, G5S35_31165, G5S35_33005, G5S35_34815; isovaleryl-CoA dehydrogenase: G5S35_19815.
6. 3-Methylcrotonyl-CoA => 3-Methylglutaconyl-CoA. ATP + 3-Methylcrotonyl-CoA + HCO3- <=> ADP + Orthophosphate + 3-Methylglutaconyl-CoA (R04138, EC 6.4.1.4). Catalysed by 3-methylcrotonyl-CoA carboxylase alpha subunit: G5S35_19800; 3-methylcrotonyl-CoA carboxylase beta subunit: G5S35_19810.
7. 3-Methylglutaconyl-CoA <=> (S)-3-Hydroxy-3-methylglutaryl-CoA. (S)-3-Hydroxy-3-methylglutaryl-CoA <=> 3-Methylglutaconyl-CoA + H2O (R02085, EC 4.2.1.18). Catalysed by methylglutaconyl-CoA hydratase: G5S35_19805.
8. (S)-3-Hydroxy-3-methylglutaryl-CoA => Acetoacetate. (S)-3-Hydroxy-3-methylglutaryl-CoA <=> Acetyl-CoA + Acetoacetate (R01360, EC 4.1.3.4). Catalysed by hydroxymethylglutaryl-CoA lyase: G5S35_00775, G5S35_17095, G5S35_29720.

Further reactions
(R)-Methylmalonyl-CoA <=> Succinyl-CoA (R00833, EC 5.4.99.2). Catalysed by methylmalonyl-CoA mutase: scpA (G5S35_33230).
(S)-2-Methylbutanoyl-CoA => 2-Methylbut-2-enoyl-CoA. (S)-2-Methylbutanoyl-CoA + Acceptor <=> 2-Methylbut-2-enoyl-CoA + Reduced acceptor (R03172, EC 1.3.8.7). Catalysed by acyl-CoA dehydrogenase: G5S35_04945, G5S35_15775, G5S35_21145, G5S35_24650, G5S35_27050, G5S35_31165, G5S35_33005, G5S35_34815.
2-Methylbut-2-enoyl-CoA => (2S,3S)-3-Hydroxy-2-methylbutanoyl-CoA. (2S,3S)-3-Hydroxy-2-methylbutanoyl-CoA <=> 2-Methylbut-2-enoyl-CoA + H2O (R04204, EC 4.2.1.17). Catalysed by enoyl-CoA hydratase: G5S35_12715.
2-Methylacetoacetyl-CoA => Propanoyl-CoA + Acetyl-CoA. Propanoyl-CoA + Acetyl-CoA <=> CoA + 2-Methylacetoacetyl-CoA (R00927, EC 2.3.1.16). Catalysed by acetyl-CoA acyltransferase: G5S35_07310, G5S35_12255, G5S35_33025.
Acetyl-CoA <=> Acetoacetyl-CoA. 2 Acetyl-CoA <=> CoA + Acetoacetyl-CoA (R00238, EC 2.3.1.16, 2.3.1.9). Catalysed by acetyl-CoA C-acetyltransferase: G5S35_07310, G5S35_07620, G5S35_09270, G5S35_10870, G5S35_21375, G5S35_26915, G5S35_36370; acetyl-CoA acyltransferase: G5S35_07310, G5S35_12255, G5S35_33025.
2-Methylpropanoyl-CoA => 2-Methylprop-2-enoyl-CoA. 2-Methylpropanoyl-CoA + Acceptor <=> 2-Methylprop-2-enoyl-CoA + Reduced acceptor (R02661, EC 1.3.8.7). Catalysed by acyl-CoA dehydrogenase: G5S35_04945, G5S35_15775, G5S35_21145, G5S35_24650, G5S35_27050, G5S35_31165, G5S35_33005, G5S35_34815.
2-Methylprop-2-enoyl-CoA => (S)-3-Hydroxyisobutyryl-CoA. 2-Methylprop-2-enoyl-CoA + H2O <=> (S)-3-Hydroxyisobutyryl-CoA (R04224, EC 4.2.1.17). Catalysed by enoyl-CoA hydratase: G5S35_12715.
(S)-3-Hydroxyisobutyrate <=> (S)-Methylmalonate semialdehyde. (S)-3-Hydroxyisobutyrate + NAD+ <=> (S)-Methylmalonate semialdehyde + NADH + H+ (R05066, EC 1.1.1.31). Catalysed by 3-hydroxyisobutyrate dehydrogenase: mmsB (G5S35_17245), G5S35_26030, G5S35_38680.
(S)-Methylmalonate semialdehyde => Methylmalonate. (S)-Methylmalonate semialdehyde + NAD+ + H2O <=> Methylmalonate + NADH + H+ (R03869, EC 1.2.1.3). Catalysed by aldehyde dehydrogenase (NAD+): G5S35_03695, G5S35_06780, G5S35_24120, G5S35_26025, G5S35_27620, G5S35_28165, G5S35_29100, G5S35_37615.
3-Methylcrotonyl-CoA <=> 3-Hydroxyisovaleryl-CoA. 3-Hydroxyisovaleryl-CoA <=> 3-Methylcrotonyl-CoA + H2O (R04137, EC 4.2.1.17). Catalysed by enoyl-CoA hydratase: G5S35_12715.
Acetoacetate <=> Acetoacetyl-CoA. Succinyl-CoA + Acetoacetate <=> Succinate + Acetoacetyl-CoA (R00410, EC 2.8.3.5). Catalysed by 3-oxoacid CoA-transferase subunit A: G5S35_05375; 3-oxoacid CoA-transferase subunit B: G5S35_05380.
L-Valine <=> 3-Methyl-2-oxobutanoic acid. L-Valine + 2-Oxoglutarate <=> 3-Methyl-2-oxobutanoic acid + L-Glutamate (R01214, EC 2.6.1.42). Catalysed by branched-chain amino acid aminotransferase: G5S35_28795.
2-Methyl-3-oxopropanoate => Propanoyl-CoA. 2-Methyl-3-oxopropanoate + CoA + NAD+ <=> Propanoyl-CoA + CO2 + NADH + H+ (R00922, EC 1.2.1.27). Catalysed by malonate-semialdehyde dehydrogenase (acetylating) / methylmalonate-semialdehyde dehydrogenase: G5S35_14525, G5S35_17250, G5S35_27415.
L-Isoleucine <=> (S)-3-Methyl-2-oxopentanoic acid. L-Isoleucine + 2-Oxoglutarate <=> (S)-3-Methyl-2-oxopentanoic acid + L-Glutamate (R02199, EC 2.6.1.42). Catalysed by branched-chain amino acid aminotransferase: G5S35_28795.
L-3-Aminoisobutanoate <=> (S)-Methylmalonate semialdehyde. L-Alanine + (S)-Methylmalonate semialdehyde <=> Pyruvate + L-3-Aminoisobutanoate (R04187, EC 2.6.1.18). Catalysed by beta-alanine--pyruvate transaminase: G5S35_16260, G5S35_28400.
L-3-Aminoisobutanoate <=> (S)-Methylmalonate semialdehyde. L-3-Aminoisobutanoate + 2-Oxoglutarate <=> (S)-Methylmalonate semialdehyde + L-Glutamate (R04188, EC 2.6.1.22). Catalysed by 4-aminobutyrate aminotransferase / (S)-3-amino-2-methylpropionate transaminase / 5-aminovalerate transaminase: gabT (G5S35_29005), gabT (G5S35_37545).

Compounds on the reference map, across all species
Acetyl-CoA; Thiamin diphosphate; Succinyl-CoA; Propanoyl-CoA; L-Leucine; 3-Methyl-2-oxobutanoic acid; Acetoacetate; L-Valine; 4-Methyl-2-oxopentanoate; Acetoacetyl-CoA; 2-Methyl-3-oxopropanoate; (S)-3-Hydroxy-3-methylglutaryl-CoA; L-Isoleucine; 2-Methylpropanoyl-CoA; (S)-3-Methyl-2-oxopentanoic acid; (S)-Methylmalonyl-CoA; (R)-3-Amino-2-methylpropanoate; (R)-Methylmalonyl-CoA; Methylmalonate; 3-Methylbutanoyl-CoA; 3-Methylcrotonyl-CoA; 3-Methylglutaconyl-CoA; L-3-Aminoisobutanoate; 2-Methylacetoacetyl-CoA; 2-Methylbut-2-enoyl-CoA; 2-Methylprop-2-enoyl-CoA; (2S,3S)-3-Hydroxy-2-methylbutanoyl-CoA; Branched chain fatty acid; 3-Hydroxyisovaleryl-CoA; (S)-3-Hydroxyisobutyryl-CoA; (S)-3-Hydroxyisobutyrate; (S)-Methylmalonate semialdehyde; Enzyme N6-(lipoyl)lysine; Enzyme N6-(dihydrolipoyl)lysine; 3-Methyl-1-hydroxybutyl-ThPP; [Dihydrolipoyllysine-residue (2-methylpropanoyl)transferase] S-(3-methylbutanoyl)dihydrolipoyllysine; 2-Methyl-1-hydroxypropyl-ThPP; [Dihydrolipoyllysine-residue (2-methylpropanoyl)transferase] S-(2-methylpropanoyl)dihydrolipoyllysine; 2-Methyl-1-hydroxybutyl-ThPP; [Dihydrolipoyllysine-residue (2-methylpropanoyl)transferase] S-(2-methylbutanoyl)dihydrolipoyllysine; (S)-2-Methylbutanoyl-CoA; 3-Hydroxyisovalerate

Name of this pathway: Valine, leucine and isoleucine degradation - Paraburkholderia tropica
KEGG pathway ptro00280
Class: Metabolism > Amino acid metabolism

Related pathways
Citrate cycle (TCA cycle); Pyrimidine metabolism; Valine, leucine and isoleucine biosynthesis; Propanoate metabolism; Terpenoid backbone biosynthesis
